# Acinetobacter baumannii AR_0088

Carbohydrate-active enzymes of this genome, by CAZy family (locus or protein name [GenBank protein]).
Taxonomy ID: 470
Lineage: cellular organisms; Bacteria; Pseudomonadati; Pseudomonadota; Gammaproteobacteria; Moraxellales; Moraxellaceae; Acinetobacter; Acinetobacter calcoaceticus/baumannii complex
Glycoside Hydrolases (GH) in 20 proteins; GlycosylTransferases (GT) in 23 proteins; Carbohydrate Esterases (CE) in 3 proteins; Carbohydrate-Binding Modules (CBM) in 5 proteins

GH3 (1): AM467_02710 [AVN28410.1]
GH23 (6): AM467_15590 [AVN30774.1]; AM467_20395 [AVN31804.1]; AM467_17235 [AVN31069.1]; AM467_15610 [AVN30777.1]; AM467_01175 [AVN28131.1]; AM467_20380 [AVN31801.1]
GH23+CBM50+CBM50+CBM50+CBM50+CBM50+CBM50+CBM50+CBM50 (1): AM467_05820 [AVN28957.1]
GH25 (1): AM467_01240 [AVN28144.1]
GH103 (2): AM467_00260 [AVN31479.1]; AM467_14085 (MltB) [AVN30498.1]
GH108 (5): AM467_11755 [AVN30063.1]; AM467_04570 [AVN28736.1]; AM467_12050 [AVN30116.1]; AM467_07000 [AVN29179.1]; AM467_06640 [AVN29112.1]
GHnc (3): AM467_19840 (fragment) [AVN31706.1]; AM467_15110 (MltG) [AVN30685.1]; AM467_14090 [AVN30499.1]
GT2 (9): AM467_13560 [AVN30401.1]; AM467_16820 [AVN30997.1]; AM467_00540 [AVN28021.1]; AM467_13175 (PgaC) [AVN30327.1]; AM467_00560 [AVN28025.1]; AM467_14890 [AVN30649.1]; AM467_00550 [AVN28023.1]; AM467_05220 (PgaC) [AVN28855.1]; AM467_15400 [AVN30741.1]
GT4 (4): AM467_02390 [AVN28350.1]; AM467_16850 [AVN31003.1]; AM467_02720 [AVN28412.1]; AM467_00555 [AVN28024.1]
GT19 (1): AM467_09460 [AVN29642.1]
GT20 (1): AM467_04180 (fragment) [AVN31524.1]
GT28 (1): AM467_18895 (MurG) [AVN31364.1]
GT30 (1): AM467_18770 [AVN31339.1]
GT51 (3): AM467_13905 (MrcB) [AVN30464.1]; AM467_18110 [AVN31636.1]; AM467_05470 (MtgA) [AVN28899.1]
GT119 (2): AM467_14080 [AVN30497.1]; AM467_01465 (FtsW) [AVN28186.1]
GT134 (1): AM467_00545 [AVN28022.1]
CE4 (1): AM467_18970 (PuuE) [AVN31379.1]
CE4+GH153 (1): AM467_05215 (PgaB) [AVN28854.1]
CE11 (1): AM467_18865 [AVN31358.1]
CBM50 (4): AM467_14575 [AVN30586.1]; AM467_01105 [AVN28122.1]; AM467_04265 [AVN28682.1]; AM467_19070 [AVN31396.1]